One subsystem of AGORA2 Streptococcus sp I P16, a genome-scale metabolic model of Streptococcus sp I P16, version 2.01: 19 reactions and 9 genes.

reaction | equation | compartment | EC | gene rule | PMID
(R)-2,3-Dihydroxy-3-methylpentanoate:NADP+ oxidoreductase | (R)-2,3-Dihydroxy-3-methylpentanoate + Nicotinamide adenine dinucleotide phosphate <-> (R)-3-Hydroxy-3-methyl-2-oxopentanoate + proton + Nicotinamide adenine dinucleotide phosphate - reduced | cytosol | 1.1.1.86 | 1156433.4.peg.193 | -
(S)-2-Aceto-2-hydroxybutanoate isomerase | (S)-2-Aceto-2-hydroxybutanoate <-> (R)-3-Hydroxy-3-methyl-2-oxopentanoate | cytosol | 1.1.1.86, 5.4.99.3 | 1156433.4.peg.193 | -
dihydroxy-acid dehydratase (2,3-dihydroxy-3-methylbutanoate) | (R)-2,3-Dihydroxy-3-methylbutanoate -> 3-methyl-2-oxobutanoate + Water | cytosol | 4.2.1.9 | 1156433.4.peg.1903 | -
3-methyl-2-oxobutanoate synthase | 3-Carboxy-3-hydroxy-4-methylpentanoate + Coenzyme A + proton <-> 3-methyl-2-oxobutanoate + Acetyl-CoA + Water | cytosol | 2.3.3.13, 4.1.3.12 | 1156433.4.peg.725 | -
Valine Transaminase | 2-Oxoglutarate + L-valine <-> 3-methyl-2-oxobutanoate + L-glutamate | cytosol | 2.6.1.42, 2.6.1.6 | 1156433.4.peg.747 | -
Isoleucine Transaminase | 2-Oxoglutarate + L-isoleucine <-> 3-methyl-2-oxopentanoate + L-glutamate | cytosol | 2.6.1.42 | 1156433.4.peg.747 | -
2-oxoisovalerate dehydrogenase (acylating; 3-methyl-2-oxopentanoate) | 3-methyl-2-oxopentanoate + Coenzyme A + Nicotinamide adenine dinucleotide -> 2-methylbutanoyl-CoA(4-) + Carbon dioxide + Nicotinamide adenine dinucleotide - reduced | cytosol | 1.2.1.25 | - | -
Leucine Transaminase | 2-Oxoglutarate + L-leucine <-> 4-methyl-2-oxopentanoate + L-glutamate | cytosol | 2.6.1.42, 2.6.1.6, 2.6.1.67 | 1156433.4.peg.747 | -
2-oxoisovalerate dehydrogenase (acylating; 4-methyl-2-oxopentaoate) | 4-methyl-2-oxopentanoate + Coenzyme A + Nicotinamide adenine dinucleotide <-> Carbon dioxide + Isovaleryl-CoA + Nicotinamide adenine dinucleotide - reduced | cytosol | 1.2.1.25 | - | -
Dihydroxy-acid dehydratase (2,3-dihydroxy-3-methylpentanoate) | (R)-2,3-Dihydroxy-3-methylpentanoate -> 3-methyl-2-oxopentanoate + Water | cytosol | 4.2.1.9 | 1156433.4.peg.1903 | -
3-isopropylmalate dehydrogenase (EC 1.1.1.85) | 3-Carboxy-2-hydroxy-4-methylpentanoate + Nicotinamide adenine dinucleotide <-> 3-Carboxy-4-methyl-2-oxopentanoate + proton + Nicotinamide adenine dinucleotide - reduced | cytosol | 1.1.1.85 | 1156433.4.peg.726 | -
3-isopropylmalate dehydratase | 3-Carboxy-2-hydroxy-4-methylpentanoate <-> 2-Isopropylmaleate + Water | cytosol | 4.2.1.33 | 1156433.4.peg.729 or 1156433.4.peg.728 | -
2-isopropylmalate hydratase | 2-Isopropylmaleate + Water <-> 3-Carboxy-3-hydroxy-4-methylpentanoate | cytosol | 4.2.1.33 | 1156433.4.peg.728 and 1156433.4.peg.729 | -
ketol-acid reductoisomerase (2,3-dihydroxy-3-methylbutanoate) | (R)-2,3-Dihydroxy-3-methylbutanoate + Nicotinamide adenine dinucleotide phosphate <-> (S)-2-Acetolactate + proton + Nicotinamide adenine dinucleotide phosphate - reduced | cytosol | 1.1.1.86 | 1156433.4.peg.193 | -
2-Acetolactate pyruvate-lyase (carboxylating) | (S)-2-Acetolactate + Thiamine diphosphate <-> Hydroxy ethyl Thiamin diphosphate + Pyruvate | cytosol | 2.2.1.6 | 1156433.4.peg.191 and 1156433.4.peg.192 | -
(S)-2-Aceto-2-hydroxybutanoate pyruvate-lyase (carboxylating) | 2-Oxobutanoate + Hydroxy ethyl Thiamin diphosphate <-> (S)-2-Aceto-2-hydroxybutanoate + Thiamine diphosphate | cytosol | 2.2.1.6 | 1156433.4.peg.191 and 1156433.4.peg.192 | -
pyruvatethiamin diphosphate acetaldehydetransferase | proton + Pyruvate + Thiamine diphosphate -> Carbon dioxide + Hydroxy ethyl Thiamin diphosphate | cytosol | 2.2.1.6 | 1156433.4.peg.191 and 1156433.4.peg.192 | -
(S)-2-Acetolactate isomerase | (S)-2-Acetolactate <-> 2-Oxo-3-hydroxyisovalerate | cytosol | 5.4.99.3, 1.1.1.86 | 1156433.4.peg.193 | -
ketol-acid reductoisomerase (2,3-dihydroxy-3-methylbutanoate) | (R)-2,3-Dihydroxy-3-methylbutanoate + Nicotinamide adenine dinucleotide phosphate <-> 2-Oxo-3-hydroxyisovalerate + proton + Nicotinamide adenine dinucleotide phosphate - reduced | cytosol | 1.1.1.86 | 1156433.4.peg.193 | -

Subsystem: Valine, leucine, and isoleucine metabolism